(S)-3-hydroxy-3-methylglutaryl-CoA degradation in Salix dunnii

Class: Metabolic intermediate metabolism. Proteins placed by automatic annotation (unreviewed entries).

Sub-pathway: acetoacetate from (S)-3-hydroxy-3-methylglutaryl-CoA
Step 1 of 1: hydroxymethylglutaryl-CoA lyase (EC 4.1.3.4). Genes: SADUNF_Sadunf09G0054200 (A0A835JVQ0), SADUNF_Sadunf06G0024000 (A0A835K522)
  (3S)-3-hydroxy-3-methylglutaryl-CoA = acetoacetate + acetyl-CoA [RHEA:24404]
